# Glyoxylate and dicarboxylate metabolism - Filimonas lacunae
KEGG pathway fln00630
Organism: Filimonas lacunae (Prokaryotes > Bacteria > Bacteroidota > Filimonas)
Projected from a reference pathway through KEGG orthologs, so not all of it need apply to this organism.
Class: Metabolism > Carbohydrate metabolism

Glyoxylate cycle (module M00012, partly present):
Step 1: Acetyl-CoA + Oxaloacetate <=> Citrate. Citrate + CoA <=> Acetyl-CoA + H2O + Oxaloacetate (R00351, EC 2.3.3.1). Catalysed by citrate synthase: FLA_0293.
Step 2: Citrate <=> cis-Aconitate. Citrate <=> cis-Aconitate + H2O (R01325, EC 4.2.1.3). Catalysed by aconitate hydratase: FLA_4285, FLA_2111; aconitate hydratase 2 / 2-methylisocitrate dehydratase: FLA_1017.
Step 3: cis-Aconitate <=> Isocitrate. Isocitrate <=> cis-Aconitate + H2O (R01900, EC 4.2.1.3). Catalysed by aconitate hydratase: FLA_4285, FLA_2111; aconitate hydratase 2 / 2-methylisocitrate dehydratase: FLA_1017.
Step 4: Isocitrate => Glyoxylate. Reaction R00479. No gene is listed for this step.
Step 5: Acetyl-CoA + Glyoxylate => (S)-Malate. Reaction R00472 or R00473 then R10612. No gene is listed for this step.
Step 6: (S)-Malate <=> Oxaloacetate. (S)-Malate + NAD+ <=> Oxaloacetate + NADH + H+ (R00342, EC 1.1.1.37). Catalysed by malate dehydrogenase: FLA_4669.

Further reactions:
- Acetyl-CoA => Acetoacetyl-CoA. 2 Acetyl-CoA <=> CoA + Acetoacetyl-CoA (R00238, EC 2.3.1.9). Catalysed by acetyl-CoA C-acetyltransferase: FLA_1771.
- (2S)-Ethylmalonyl-CoA <=> (2R)-Ethylmalonyl-CoA (R09979, EC 5.1.99.1). Catalysed by methylmalonyl-CoA/ethylmalonyl-CoA epimerase: FLA_5048.
- (S)-Methylmalonyl-CoA => (R)-Methylmalonyl-CoA. (R)-Methylmalonyl-CoA <=> (S)-Methylmalonyl-CoA (R02765, EC 5.1.99.1). Catalysed by methylmalonyl-CoA/ethylmalonyl-CoA epimerase: FLA_5048.
- (R)-Methylmalonyl-CoA <=> Succinyl-CoA (R00833, EC 5.4.99.2). Catalysed by methylmalonyl-CoA mutase, C-terminal domain: FLA_5037.
- Hydrogen peroxide => Oxygen. 2 Hydrogen peroxide <=> Oxygen + 2 H2O (R00009, EC 1.11.1.6). Catalysed by catalase: FLA_0896, FLA_1796.
- Glycine => L-Serine. 5,10-Methylenetetrahydrofolate + Glycine + H2O <=> Tetrahydrofolate + L-Serine (R00945, EC 2.1.2.1). Catalysed by glycine hydroxymethyltransferase: FLA_6431.
- Hydroxypyruvate => D-Glycerate. D-Glycerate + NAD+ <=> Hydroxypyruvate + NADH + H+ (R01388, EC 1.1.1.26). Catalysed by glyoxylate reductase: FLA_0493.
- Glycine => Ammonia. Glycine + Tetrahydrofolate + NAD+ <=> 5,10-Methylenetetrahydrofolate + Ammonia + CO2 + NADH + H+ (R01221, EC 1.4.1.27). Catalysed by glycine cleavage system P protein (glycine dehydrogenase): FLA_1807; dihydrolipoyl dehydrogenase: FLA_0615; glycine cleavage system T protein (aminomethyltransferase): FLA_5686; glycine cleavage system H protein: FLA_5272.
- Glycolate <=> Glyoxylate. Glycolate + NAD+ <=> Glyoxylate + NADH + H+ (R00717, EC 1.1.1.26). Catalysed by glyoxylate reductase: FLA_0493.
- L-Glutamate => L-Glutamine. ATP + L-Glutamate + Ammonia <=> ADP + Orthophosphate + L-Glutamine (R00253, EC 6.3.1.2). Catalysed by glutamine synthetase: FLA_4658.
- Hydroxypyruvate <=> 2-Hydroxy-3-oxopropanoate (R01394, EC 5.3.1.22). Catalysed by hydroxypyruvate isomerase: FLA_1521.
- Acetate => Acetyl-CoA. ATP + Acetate + CoA <=> AMP + Diphosphate + Acetyl-CoA (R00235, EC 6.2.1.1). Catalysed by acetyl-CoA synthetase: FLA_5345.
- 4-Hydroxy-2-oxoglutarate <=> Pyruvate + Glyoxylate (R00470, EC 4.1.3.42). Catalysed by 2-dehydro-3-deoxyphosphogluconate aldolase / (4S)-4-hydroxy-2-oxoglutarate aldolase: FLA_0524.
- N-Formylderivatives => Formate. 10-Formyltetrahydrofolate + H2O <=> Formate + Tetrahydrofolate (R00944, EC 3.5.1.10). Catalysed by formyltetrahydrofolate deformylase: FLA_5651.

Compounds on the reference map, across all species:
Oxygen; CO2; Ammonia; Pyruvate; Acetyl-CoA; L-Glutamate; 2-Oxoglutarate; Hydrogen peroxide; Acetate; Oxaloacetate; Glycine; Succinate; Glyoxylate; Formate; L-Glutamine; L-Serine; Succinyl-CoA; Propanoyl-CoA; Glycerone phosphate; Butanoyl-CoA; (S)-Malate; Citrate; Glycolate; Hydroxypyruvate; 3-Phospho-D-glycerate; Oxalate; D-Glycerate; Glycolaldehyde; Isocitrate; Oxalyl-CoA; Acetoacetyl-CoA; cis-Aconitate; meso-Tartaric acid; 2-Phospho-D-glycerate; (S)-Methylmalonyl-CoA; Formyl-CoA; Crotonoyl-CoA; Pentanoyl-CoA; (R,R)-Tartaric acid; Dihydroxyfumarate; 2-Phosphoglycolate; 4-Hydroxy-2-oxoglutarate; 2-Hydroxy-3-oxopropanoate; D-Ribulose 1,5-bisphosphate; (R)-Methylmalonyl-CoA; Ethylene glycol; Mesaconate; 3-Ethylmalate; 3-Oxalomalate; 3-Propylmalate; Formyl phosphate; 2-Hydroxy-3-oxoadipate; 2-Hydroxy-3-oxosuccinate; trans-2,3-Epoxysuccinate; (R)-3-Hydroxybutanoyl-CoA; L-threo-3-Methylaspartate; L-Malyl-CoA; L-erythro-3-Methylmalyl-CoA; 2-Methylfumaryl-CoA; N-Formylderivatives; (2S)-Ethylmalonyl-CoA; (2S)-Methylsuccinyl-CoA; (2R)-Ethylmalonyl-CoA; D-Ribulose 1-phosphate

Modules complete in this genome:
- Glycine cleavage system (M00621)

Related pathways:
- Glycolysis / Gluconeogenesis; Citrate cycle (TCA cycle); Pentose phosphate pathway; Ascorbate and aldarate metabolism; Fatty acid degradation; Purine metabolism; Alanine, aspartate and glutamate metabolism; Glycine, serine and threonine metabolism; Pyruvate metabolism; Carbon fixation by Calvin cycle; Vitamin B6 metabolism; Nitrogen metabolism
